Organism: Beta vulgaris subsp. vulgaris
Source: MapMan bin assignment (MapMan store resource 534)

Genes assigned to this bin (1):
- bv9_224760_udzk

MapMan bin: RNA biosynthesis > RNA polymerase II-dependent transcription > transcription elongation > PAF1C transcription initiation and elongation complex > component ELF7/PAF1
Identifier: 15.3.5.1.1
Parent bin: RNA biosynthesis > RNA polymerase II-dependent transcription > transcription elongation > PAF1C transcription initiation and elongation complex
